Malonyl-CoA biosynthesis in Sphingopyxis alaskensis RB2256

Class: Lipid metabolism. Proteins placed by automatic annotation (unreviewed entries).

Sub-pathway: malonyl-CoA from acetyl-CoA
Step 1 of 1: biotin carboxylase (EC 6.3.4.14). Genes: Sala_1439 (Q1GT70)
  N(6)-biotinyl-L-lysyl-[protein] + hydrogencarbonate + ATP = N(6)-carboxybiotinyl-L-lysyl-[protein] + ADP + phosphate + H(+) [RHEA:13501]
Step 1 of 1: acetyl-CoA carboxytransferase (EC 2.1.3.15). Genes: accD (Sala_1062, Q1GU93)
  N(6)-carboxybiotinyl-L-lysyl-[protein] + acetyl-CoA = N(6)-biotinyl-L-lysyl-[protein] + malonyl-CoA [RHEA:54728]
